Pathway: Taurine and hypotaurine metabolism - Novosphingobium resinovorum
KEGG pathway nre00430
Organism: Novosphingobium resinovorum (Prokaryotes > Bacteria > Alphaproteobacteria > Novosphingobium)
The steps and any description are KEGG's general ones. This genome's genes are matched to them by orthology.
Class: Metabolism > Metabolism of other amino acids

## Phosphate acetyltransferase-acetate kinase pathway, acetyl-CoA => acetate (module M00579, complete in this genome)
(1) Acetyl-CoA <=> Acetyl phosphate. Acetyl-CoA + Orthophosphate <=> CoA + Acetyl phosphate (R00230, EC 2.3.1.8). Catalysed by phosphate acetyltransferase: BES08_30910, BES08_27190.
(2) Acetyl phosphate <=> Acetate. ATP + Acetate <=> ADP + Acetyl phosphate (R00315, EC 2.7.2.1). Catalysed by acetate kinase: BES08_30915, BES08_27185.

## Further reactions
- L-Glutamate => 2-Oxoglutarate. L-Glutamate + NAD+ + H2O <=> 2-Oxoglutarate + Ammonia + NADH + H+ (R00243, EC 1.4.1.2). Catalysed by glutamate dehydrogenase: BES08_10060.
- Taurine => 5-L-Glutamyl-taurine. (5-L-Glutamyl)-peptide + Taurine <=> Peptide + 5-L-Glutamyl-taurine (R01687, EC 2.3.2.2). Catalysed by gamma-glutamyltranspeptidase / glutathione hydrolase: BES08_13280.

## Modules complete in this genome
- Phosphate acetyltransferase-acetate kinase pathway, acetyl-CoA => acetate (M00579)
